Organism: Physcomitrium patens
Source: MapMan bin assignment (MapMan store resource 542)

Genes assigned to this bin (3):
- pp3c1_10140v3.1
- pp3c1_12120v3.1
- pp3c2_24870v3.1

MapMan bin: Cellular respiration > oxidative phosphorylation > ATP synthase complex > peripheral MF1 subcomplex > subunit epsilon
Identifier: 2.4.6.2.6
Parent bin: Cellular respiration > oxidative phosphorylation > ATP synthase complex > peripheral MF1 subcomplex
